Organism: Vigna angularis var. angularis. Proteins placed by automatic annotation (unreviewed entries).

Sub-pathway: L-valine from pyruvate
Step 1 of 4: acetolactate synthase (EC 2.2.1.6). Genes: Vigan.02G227000 (VIGAN_02227000, A0A0S3RFH6), Vigan.05G040000 (VIGAN_05040000, A0A0S3S2J9)
  2 pyruvate + H(+) = (2S)-2-acetolactate + CO2 [RHEA:25249]
Step 2 of 4: ketol-acid reductoisomerase (NADP(+)) (EC 1.1.1.86); ketol-acid reductoisomerase [NAD(P)(+)] (EC 1.1.1.383). Genes: Vigan.06G119100 (VIGAN_06119100, A0A0S3SB39), Vigan.07G104900 (VIGAN_07104900, A0A0S3SHN9)
  (2R)-2,3-dihydroxy-3-methylbutanoate + NADP(+) = (2S)-2-acetolactate + NADPH + H(+) [RHEA:22068]
  (2R,3R)-2,3-dihydroxy-3-methylpentanoate + NADP(+) = (S)-2-ethyl-2-hydroxy-3-oxobutanoate + NADPH + H(+) [RHEA:13493]
Step 3 of 4: dihydroxy-acid dehydratase (EC 4.2.1.9). Genes: Vigan.05G079200 (VIGAN_05079200, A0A0S3S3L5)
  (2R,3R)-2,3-dihydroxy-3-methylpentanoate = (S)-3-methyl-2-oxopentanoate + H2O [RHEA:27694]
  (2R)-2,3-dihydroxy-3-methylbutanoate = 3-methyl-2-oxobutanoate + H2O [RHEA:24809]

Not placed at a step:
Other members. Genes: Vigan.01G101300 (VIGAN_01101300, A0A0S3QYZ2)

Pathway: L-valine biosynthesis (amino-acid biosynthesis) in Vigna angularis var. angularis.
